Tryptophan metabolism - Acetoanaerobium noterae
KEGG pathway anot00380
Organism: Acetoanaerobium noterae (Prokaryotes > Bacteria > Clostridia > Acetoanaerobium)
Derived from the reference map by orthology, which does not show that the pathway is active here.
Only part of this genome's gene assignments is listed here.
Class: Metabolism > Amino acid metabolism

[Reactions]
* 2-Oxoadipate => Glutaryl-CoA. 2-Oxoadipate + CoA + NAD+ <=> Glutaryl-CoA + CO2 + NADH + H+ (R01933, EC 1.2.1.-). Catalysed by dihydrolipoyl dehydrogenase: pdhD_1 (ANDSL2_03410), lpdA (ANDSL2_11610).
